Tetrahydrofolate interconversion in Spiroplasma helicoides

Class: One-carbon metabolism. Proteins placed by automatic annotation (unreviewed entries).

Member: glycine hydroxymethyltransferase (EC 2.1.2.1). Genes: glyA (SHELI_v1c06370, A0A1B3SKW3)
  (6R)-5,10-methylene-5,6,7,8-tetrahydrofolate + glycine + H2O = (6S)-5,6,7,8-tetrahydrofolate + L-serine [RHEA:15481]
Member: methenyltetrahydrofolate cyclohydrolase (EC 3.5.4.9); methylenetetrahydrofolate dehydrogenase (NADP(+)) (EC 1.5.1.5). Genes: folD (SHELI_v1c01530, A0A1B3SJK4)
  (6R)-5,10-methenyltetrahydrofolate + H2O = (6R)-10-formyltetrahydrofolate + H(+) [RHEA:23700]
  (6R)-5,10-methylene-5,6,7,8-tetrahydrofolate + NADP(+) = (6R)-5,10-methenyltetrahydrofolate + NADPH [RHEA:22812]
